Hopanoid biosynthesis in Embleya scabrispora

Class: Secondary metabolite biosynthesis. Proteins placed by automatic annotation (unreviewed entries).

Other members. Genes: B4N89_01665 (A0A1T3NT70), B4N89_05795 (A0A1T3NUI4)
